# Protein modification > glycosylation > N-linked glycosylation > complex N-glycan maturation > N-acetylglucosaminyltransferase (GnT-II)

Organism: Trochodendron aralioides
Source: MapMan bin assignment (PLAZA 5.0)

Genes assigned to this bin (1):
- TAR629G2010

Identifier: 18.1.1.6.6
Parent bin: Protein modification > glycosylation > N-linked glycosylation > complex N-glycan maturation
